A KEGG organism pathway
Organism: Planctomyces sp. SH-PL62 (Prokaryotes > Bacteria > Planctomycetota > Planctomyces)
Derived from the reference map by orthology, which does not show that the pathway is active here.

Reaction sequence 1
Step 1: L-Glutamate => L-Glutamyl 5-phosphate. ATP + L-Glutamate <=> ADP + L-Glutamyl 5-phosphate (R00239, EC 2.7.2.11). Catalysed by glutamate 5-kinase: proB (VT85_19245).
Step 2: L-Glutamyl 5-phosphate => L-Glutamate 5-semialdehyde. L-Glutamate 5-semialdehyde + Orthophosphate + NADP+ <=> L-Glutamyl 5-phosphate + NADPH + H+ (R03313, EC 1.2.1.41). Catalysed by glutamate-5-semialdehyde dehydrogenase: proA (VT85_04705).
Step 3: L-Glutamate 5-semialdehyde <=> (S)-1-Pyrroline-5-carboxylate. L-Glutamate 5-semialdehyde <=> (S)-1-Pyrroline-5-carboxylate + H2O (R03314). Non-enzymatic.
Step 4: (S)-1-Pyrroline-5-carboxylate <=> L-Proline. L-Proline + NADP+ <=> (S)-1-Pyrroline-5-carboxylate + NADPH + H+ (R01251, EC 1.5.1.2). Catalysed by pyrroline-5-carboxylate reductase: proC (VT85_08915).

Reaction sequence 2
Step 1: L-Proline => (S)-1-Pyrroline-5-carboxylate. L-Proline + Quinone <=> (S)-1-Pyrroline-5-carboxylate + Hydroquinone (R01253, EC 1.5.5.2). Catalysed by RHH-type transcriptional regulator, proline utilization regulon repressor / proline dehydrogenase / delta 1-pyrroline-5-carboxylate dehydrogenase: rocA1 (VT85_24415).
Step 2: (S)-1-Pyrroline-5-carboxylate <=> L-Glutamate 5-semialdehyde. L-Glutamate 5-semialdehyde <=> (S)-1-Pyrroline-5-carboxylate + H2O (R03314). Non-enzymatic.
Step 3: L-Glutamate 5-semialdehyde => L-Glutamate. L-Glutamate 5-semialdehyde + NADP+ + H2O <=> L-Glutamate + NADPH + H+ (R13148, EC 1.2.1.88). Catalysed by RHH-type transcriptional regulator, proline utilization regulon repressor / proline dehydrogenase / delta 1-pyrroline-5-carboxylate dehydrogenase: rocA1.

Reaction sequence 3 (genes listed for only part of it)
Step 1: L-Arginine => Agmatine. L-Arginine <=> Agmatine + CO2 (R00566, EC 4.1.1.19). Catalysed by arginine decarboxylase: VT85_06155.
Step 2: Agmatine => Putrescine. Reaction R01157. No gene is listed for this step.
Step 3: New starting compound: S-Adenosyl-L-methionine => S-Adenosylmethioninamine. Reaction R00178. No gene is listed for this step.
Step 4: S-Adenosylmethioninamine + Putrescine => Spermidine. S-Adenosylmethioninamine + Putrescine <=> 5'-Methylthioadenosine + Spermidine (R01920, EC 2.5.1.16). Catalysed by spermidine synthase: speE (VT85_24120).

Further reactions
* N4-Acetylaminobutanal => 4-Acetamidobutanoate. N4-Acetylaminobutanal + NAD+ + H2O <=> 4-Acetamidobutanoate + NADH + H+ (R05050, EC 1.2.1.3). Catalysed by aldehyde dehydrogenase (NAD+): gbsA (VT85_12500).
* (S)-1-Pyrroline-5-carboxylate <=> L-Proline. L-Proline + NAD+ <=> (S)-1-Pyrroline-5-carboxylate + NADH + H+ (R01248, EC 1.5.1.2). Catalysed by pyrroline-5-carboxylate reductase: proC.
* L-Arginine => L-Ornithine. L-Arginine + 2 H2O <=> L-Ornithine + CO2 + 2 Ammonia (R13308, EC 3.5.3.27). Catalysed by arginine dihydrolase: VT85_06760.
* Agmatine => N-Carbamoylputrescine. Agmatine + H2O <=> N-Carbamoylputrescine + Ammonia (R01416, EC 3.5.3.12). Catalysed by agmatine deiminase: aguA (VT85_23600).
* N-Carbamoylputrescine => Putrescine. N-Carbamoylputrescine + H2O <=> Putrescine + CO2 + Ammonia (R01152, EC 3.5.1.53). Catalysed by N-carbamoylputrescine amidase: VT85_23605.
* 4-Aminobutyraldehyde => 4-Aminobutanoate. 4-Aminobutyraldehyde + NADP+ + H2O <=> 4-Aminobutanoate + NADPH + H+ (R01986, EC 1.2.1.3). Catalysed by aldehyde dehydrogenase (NAD+): gbsA.
* 4-Aminobutyraldehyde => 4-Aminobutanoate. 4-Aminobutyraldehyde + NAD+ + H2O <=> 4-Aminobutanoate + NADH + H+ (R02549, EC 1.2.1.3). Catalysed by aldehyde dehydrogenase (NAD+): gbsA.
* Creatinine <=> Creatine. Creatinine + H2O <=> Creatine (R01884, EC 3.5.2.10). Catalysed by creatinine amidohydrolase: crnA_1 (VT85_09740), crnA_2 (VT85_14400).
* L-Glutamate 5-semialdehyde => L-Glutamate. L-Glutamate 5-semialdehyde + NAD+ + H2O <=> L-Glutamate + NADH + H+ (R00245, EC 1.2.1.88). Catalysed by RHH-type transcriptional regulator, proline utilization regulon repressor / proline dehydrogenase / delta 1-pyrroline-5-carboxylate dehydrogenase: rocA1.
* (S)-1-Pyrroline-5-carboxylate => L-Glutamate. (S)-1-Pyrroline-5-carboxylate + NAD+ + 2 H2O <=> L-Glutamate + NADH + H+ (R00707, EC 1.2.1.88). Catalysed by RHH-type transcriptional regulator, proline utilization regulon repressor / proline dehydrogenase / delta 1-pyrroline-5-carboxylate dehydrogenase: rocA1.
* L-1-Pyrroline-3-hydroxy-5-carboxylate => Hydroxyproline. Hydroxyproline + NAD+ <=> L-1-Pyrroline-3-hydroxy-5-carboxylate + NADH + H+ (R03291, EC 1.5.1.2). Catalysed by pyrroline-5-carboxylate reductase: proC.
* L-1-Pyrroline-3-hydroxy-5-carboxylate => Hydroxyproline. Hydroxyproline + NADP+ <=> L-1-Pyrroline-3-hydroxy-5-carboxylate + NADPH + H+ (R03293, EC 1.5.1.2). Catalysed by pyrroline-5-carboxylate reductase: proC.
* L-4-Hydroxyglutamate semialdehyde => L-erythro-4-Hydroxyglutamate. L-erythro-4-Hydroxyglutamate + NADH + H+ <=> L-4-Hydroxyglutamate semialdehyde + NAD+ + H2O (R05051, EC 1.2.1.88). Catalysed by RHH-type transcriptional regulator, proline utilization regulon repressor / proline dehydrogenase / delta 1-pyrroline-5-carboxylate dehydrogenase: rocA1.
* L-erythro-4-Hydroxyglutamate => (4R)-4-Hydroxy-2-oxoglutarate. L-erythro-4-Hydroxyglutamate + 2-Oxoglutarate <=> (4R)-4-Hydroxy-2-oxoglutarate + L-Glutamate (R05052, EC 2.6.1.1). Catalysed by aspartate aminotransferase: VT85_11135.
* L-erythro-4-Hydroxyglutamate => (4R)-4-Hydroxy-2-oxoglutarate. D-Aspartate + (4R)-4-Hydroxy-2-oxoglutarate <=> Oxaloacetate + L-erythro-4-Hydroxyglutamate (R05053, EC 2.6.1.21). Catalysed by D-alanine transaminase: dat (VT85_16795).
* L-1-Pyrroline-3-hydroxy-5-carboxylate => L-erythro-4-Hydroxyglutamate. L-1-Pyrroline-3-hydroxy-5-carboxylate + NAD+ + 2 H2O <=> L-erythro-4-Hydroxyglutamate + NADH + H+ (R04444, EC 1.2.1.88). Catalysed by RHH-type transcriptional regulator, proline utilization regulon repressor / proline dehydrogenase / delta 1-pyrroline-5-carboxylate dehydrogenase: rocA1.
* L-1-Pyrroline-3-hydroxy-5-carboxylate => L-erythro-4-Hydroxyglutamate. L-1-Pyrroline-3-hydroxy-5-carboxylate + NADP+ + 2 H2O <=> L-erythro-4-Hydroxyglutamate + NADPH + H+ (R04445, EC 1.2.1.88). Catalysed by RHH-type transcriptional regulator, proline utilization regulon repressor / proline dehydrogenase / delta 1-pyrroline-5-carboxylate dehydrogenase: rocA1.

Other genes on the map
* VT85_06765: hypothetical protein [K28013; EC 4.3.1.12]

The pathway described above: Arginine and proline metabolism - Planctomyces sp. SH-PL62
KEGG pathway plh00330
Class: Metabolism > Amino acid metabolism

Modules complete in this genome
* Proline biosynthesis, glutamate => proline (M00015)
* Proline degradation, proline => glutamate (M00970)
